Organism: Beta vulgaris subsp. vulgaris
Source: MapMan bin assignment (MapMan store resource 534)

Genes assigned to this bin (2):
- bv7_168330_mcdr
- bv_031450_zzod

MapMan bin: Solute transport > primary active transport > V-type ATPase complex > peripheral V1 subcomplex > subunit D
Identifier: 24.1.1.2.4
Parent bin: Solute transport > primary active transport > V-type ATPase complex > peripheral V1 subcomplex
